Organism: Halomonas chromatireducens. Proteins placed by automatic annotation (unreviewed entries).

Sub-pathway: adenosylcobalamin from cob(II)yrinate a,c-diamide
Step 2 of 7: corrinoid adenosyltransferase (EC 2.5.1.17). Genes: LOKO_02687 (A0A0X8HFL2)
  2 cob(II)yrinate a,c diamide + reduced [electron-transfer flavoprotein] + 2 ATP = 2 adenosylcob(III)yrinate a,c-diamide + 2 triphosphate + oxidized [electron-transfer flavoprotein] + 3 H(+) [RHEA:11528]
  2 cob(II)alamin + reduced [electron-transfer flavoprotein] + 2 ATP = 2 adenosylcob(III)alamin + 2 triphosphate + oxidized [electron-transfer flavoprotein] + 3 H(+) [RHEA:28671]
Step 2 of 7: corrinoid adenosyltransferase (EC 2.5.1.17). Genes: cobO (LOKO_03050, A0A0X8HG98)
  2 cob(II)alamin + reduced [electron-transfer flavoprotein] + 2 ATP = 2 adenosylcob(III)alamin + 2 triphosphate + oxidized [electron-transfer flavoprotein] + 3 H(+) [RHEA:28671]
  2 cob(II)yrinate a,c diamide + reduced [electron-transfer flavoprotein] + 2 ATP = 2 adenosylcob(III)yrinate a,c-diamide + 2 triphosphate + oxidized [electron-transfer flavoprotein] + 3 H(+) [RHEA:11528]
Step 5 of 7: adenosylcobinamide-phosphate guanylyltransferase (EC 2.7.7.62); adenosylcobinamide kinase (EC 2.7.1.156). Genes: cobP (LOKO_03150, A0A120JWM5)
  adenosylcob(III)inamide phosphate + GTP + H(+) = adenosylcob(III)inamide-GDP + diphosphate [RHEA:22712]
  adenosylcob(III)inamide + ATP = adenosylcob(III)inamide phosphate + ADP + H(+) [RHEA:15769]
  adenosylcob(III)inamide + GTP = adenosylcob(III)inamide phosphate + GDP + H(+) [RHEA:15765]
Step 7 of 7: adenosylcobinamide-GDP ribazoletransferase (EC 2.7.8.26). Genes: cobS_2 (LOKO_03151, A0A109UMZ8)
  alpha-ribazole 5'-phosphate + adenosylcob(III)inamide-GDP = adenosylcob(III)alamin 5'-phosphate + GMP + H(+) [RHEA:23560]
  alpha-ribazole + adenosylcob(III)inamide-GDP = adenosylcob(III)alamin + GMP + H(+) [RHEA:16049]

Not placed at a step:
Member: threonine-phosphate decarboxylase (EC 4.1.1.81). Genes: cobD (LOKO_03149, A0A0X8HGL0)
  O-phospho-L-threonine + H(+) = (R)-1-aminopropan-2-yl phosphate + CO2 [RHEA:11492]
Other members. Genes: cobQ (LOKO_03049, A0A109UMT1), LOKO_03153 (A0A109UMX3), cobD (LOKO_03148, A0A109UMY2)

Pathway: adenosylcobalamin biosynthesis (cofactor biosynthesis) in Halomonas chromatireducens.
